Organism: Glaciimonas soli. Proteins placed by automatic annotation (unreviewed entries).

Sub-pathway: menaquinol from 1,4-dihydroxy-2-naphthoate
Step 2 of 2: demethylmenaquinone methyltransferase (EC 2.1.1.163); 2-methoxy-6-polyprenyl-1,4-benzoquinol methylase (EC 2.1.1.201). Genes: ubiE (GEV47_06585, A0A843YRI6)
  a 2-demethylmenaquinol + S-adenosyl-L-methionine = a menaquinol + S-adenosyl-L-homocysteine + H(+) [RHEA:42640]
  a 2-methoxy-6-(all-trans-polyprenyl)benzene-1,4-diol + S-adenosyl-L-methionine = a 5-methoxy-2-methyl-3-(all-trans-polyprenyl)benzene-1,4-diol + S-adenosyl-L-homocysteine + H(+) [RHEA:28286]

Pathway: menaquinone biosynthesis (quinol/quinone metabolism) in Glaciimonas soli.
